Short day regulated expression of florigens

Organism: Echinochloa crus-galli
Source: Plant Reactome R-ECG-8934108; GO: inflorescence development (GO:0010229)

Inferred computationally, by protein orthology, from the curated rice pathway; names of forms and residue numbers follow that pathway's proteins.

Parent pathway: Inflorescence development

Steps, following the curated links (steps without a link are placed after those that make their inputs):

1. Formation of LC2:VIL2 complex
Equation: Homologues of LC2 + Homologues of VIL2 → LC2:VIL2
Takes place in: nucleoplasm
Where:
  Homologues of LC2 = any of scaffold248.117, scaffold48.373, scaffold311.48
  Homologues of VIL2 = any of scaffold173.83, scaffold221.110, scaffold1.1191
  LC2:VIL2 = complex of Homologues of LC2, Homologues of VIL2

2. Expression of LF
Outputs: Homologues of LF
Takes place in: nucleoplasm
Inhibited by: LC2:VIL2
Where:
  Homologues of LF = any of scaffold403.17, scaffold135.126, scaffold80.142

3. Expression of Hd1 under short day photoperiod
Outputs: Homologues of Hd1
Takes place in: nucleoplasm
Inhibited by: Homologues of LF
Where:
  Homologues of Hd1 = any of scaffold30.290, scaffold387.43, scaffold227.71
Next: step 4

4. Expression of Ghd8 under short day photoperiod
Outputs: Homologues of Ghd8
Takes place in: nucleoplasm
Positive regulators: Homologues of Hd1
Where:
  Homologues of Ghd8 = any of scaffold4.576, scaffold18.352, scaffold129.130

5. Expression of MADS51 under short day photoperiod
Outputs: Homologues of MADS51
Takes place in: nucleoplasm
Positive regulators: scaffold16.48
Where:
  Homologues of MADS51 = any of scaffold89.411, scaffold31.239

6. Expression of COL13
Outputs: Homologues of COL13
Takes place in: nucleoplasm
Positive regulators: Homologues of PfrB
Where:
  Homologues of COL13 = any of scaffold1.1656, scaffold161.227, scaffold2.173
  Homologues of PfrB = any of scaffold247.74, scaffold74.170, scaffold22.350, scaffold74.165

7. Expression of COL4
Outputs: Homologues of COL4
Takes place in: nucleoplasm
Where:
  Homologues of COL4 = any of scaffold194.179, scaffold139.218, scaffold17.289

8. Expression of Ehd1 under short day photoperiod
Outputs: Homologues of Ehd1
Takes place in: nucleoplasm
Positive regulators: Homologues of Ghd8 | Homologues of MADS51 | Homologues of Ehd3 | Homologues of Ehd2
Inhibited by: Homologues of COL13 | Homologues of COL4 | Homologues of COL10
Where:
  Homologues of Ehd1 = any of scaffold192.49, scaffold165.207
  Homologues of Ehd3 = any of scaffold20.302, scaffold361.67, scaffold233.39
  Homologues of Ehd2 = any of scaffold57.287, scaffold462.4
  Homologues of COL10 = any of scaffold20.734, scaffold111.33, scaffold369.43

9. Phosphorylation of Ehd1
Equation: Homologues of Ehd1 + ATP → Homologues of Phosphorylated Ehd1 at Asp-63 + ADP
Takes place in: nucleoplasm
Where:
  Homologues of Phosphorylated Ehd1 at Asp-63 = any of phospho-scaffold192.49, phospho-scaffold165.207
  phospho-scaffold192.49: with phosphorylated residue
  phospho-scaffold165.207: with phosphorylated residue

10. Homodimerization of phosphorylated Ehd1
Equation: 2 Homologues of Phosphorylated Ehd1 at Asp-63 → Ehd1 homodimer
Takes place in: nucleoplasm
Where:
  Ehd1 homodimer = complex of 2 Homologues of Phosphorylated Ehd1 at Asp-63

11. Expression of RFT1 under short day photoperiod
Outputs: Homologues of Hd3a
Takes place in: nucleoplasm
Positive regulators: Ehd1 homodimer
Where:
  Homologues of Hd3a = any of scaffold3.80, scaffold10.311, scaffold34.455

12. Homodimerization of HAF1
Equation: 2 Homologues of HAF1 → HAF1 homodimer
Takes place in: nucleoplasm
Where:
  Homologues of HAF1 = any of scaffold163.235, scaffold120.335, scaffold324.38
  HAF1 homodimer = complex of 2 Homologues of HAF1

13. Binding of HAF1 to Hd1
Equation: HAF1 homodimer + Homologues of Hd1 → Hd1:HAF1
Takes place in: nucleoplasm
Enzyme or catalyst: HAF1 homodimer, ubiquitin protein ligase activity
Where:
  Hd1:HAF1 = complex of HAF1 homodimer, Homologues of Hd1

14. Ubiquitin mediated degradation of Hd1
Equation: Hd1:HAF1 → Homologues of Hd1 ubi
Takes place in: nucleoplasm
Where:
  Homologues of Hd1 ubi = any of scaffold30.290 {ubiquitinylated lysine}, scaffold387.43 {ubiquitinylated lysine}, scaffold227.71 {ubiquitinylated lysine}

15. Expression of Hd3a under short day photoperiod
Outputs: Homologues of Hd3a
Takes place in: nucleoplasm
Positive regulators: Hd1:HAL3
Inhibited by: Ehd1:RR1 heterodimer
Where:
  Hd1:HAL3 = complex of Homologues of HAL3, Homologues of Hd1
  Homologues of HAL3 = any of scaffold105.150, scaffold10.641
  Ehd1:RR1 heterodimer = complex of Homologues of Phosphorylated Ehd1 at Asp-63, Ghost homologue of Phosphorylated RR1 at Asp-63

16. Expression of MADS50 (ABA-independent)
Outputs: Homologues of MADS50
Takes place in: nucleoplasm
Where:
  Homologues of MADS50 = any of scaffold104.29, scaffold52.245

Members (48): scaffold1.1191, scaffold1.1656, scaffold10.311, scaffold10.641, scaffold104.29, scaffold105.150, scaffold111.33, scaffold120.335, scaffold129.130, scaffold135.126, scaffold139.218, scaffold16.48, scaffold161.227, scaffold163.235, scaffold165.207, scaffold17.289, scaffold173.83, scaffold18.352, scaffold192.49, scaffold194.179, scaffold2.173, scaffold20.302, scaffold20.734, scaffold22.350, scaffold221.110, scaffold227.71, scaffold233.39, scaffold247.74, scaffold248.117, scaffold3.80, scaffold30.290, scaffold31.239, scaffold311.48, scaffold324.38, scaffold34.455, scaffold361.67, scaffold369.43, scaffold387.43, scaffold4.576, scaffold403.17, scaffold462.4, scaffold48.373, scaffold52.245, scaffold57.287, scaffold74.165, scaffold74.170, scaffold80.142, scaffold89.411